Organism: Mus musculus (translated from human by orthology)

Regulation collected from pathway and interaction resources:
1. Tph1 (Tryptophan 5-hydroxylase 1) activates [this gene product] [CellTalkDB, Fantom5, HPMR, Wang, iTALK; PMID 32196115, 10953292]
2. Ar (Androgen receptor) regulates transcription of [this gene product] [HTRIdb; PMID 20610535]

Target: Htr7
Identifier: P32304
Protein name: 5-hydroxytryptamine receptor 7